DTTP biosynthesis in Komagataeibacter diospyri

Class: Pyrimidine metabolism. Proteins placed by automatic annotation (unreviewed entries).

Member: thymidylate synthase (FAD) (EC 2.1.1.148). Genes: thyX (MSKU9_2511, A0A4P5NRP3)
  dUMP + (6R)-5,10-methylene-5,6,7,8-tetrahydrofolate + NADPH + H(+) = dTMP + (6S)-5,6,7,8-tetrahydrofolate + NADP(+) [RHEA:29043]
